EMBL GEMs Microbacterium azadirachtae ARN176: Purine and Pyrimidine Biosynthesis
Organism: Microbacterium azadirachtae ARN176
20 reactions and 22 genes.
The model file names no subsystems; reactions are grouped by the subsystem or pathway that their identifiers have in BiGG, VMH, KEGG or MetaCyc, so a group may be only a fragment of its pathway.

- L-Aspartate + GTP + IMP -> N6-(1,2-Dicarboxyethyl)-AMP + GDP + 2 H+ + Phosphate in the cytosol. Adenylosuccinate synthase (EC 6.3.4.4), encoded by WP_045271557.1.
- N6-(1,2-Dicarboxyethyl)-AMP <-> AMP + Fumarate in the cytosol. Adenylsuccinate lyase (EC 4.3.2.2), encoded by WP_045271444.1.
- (S)-2-[5-Amino-1-(5-phospho-D-ribosyl)imidazole-4-carboxamido]succinate <-> 5-Amino-1-(5-Phospho-D-ribosyl)imidazole-4-carboxamide + Fumarate in the cytosol. Adenylosuccinate lyase (EC 4.3.2.2), encoded by WP_045271444.1.
- 10-Formyltetrahydrofolate + 5-Amino-1-(5-Phospho-D-ribosyl)imidazole-4-carboxamide <-> 5-Formamido-1-(5-phospho-D-ribosyl)imidazole-4-carboxamide + 5,6,7,8-Tetrahydrofolate in the cytosol. Phosphoribosylaminoimidazolecarboxamide formyltransferase (EC 2.1.2.3), encoded by WP_045271979.1.
- H2O + IMP <-> 5-Formamido-1-(5-phospho-D-ribosyl)imidazole-4-carboxamide in the cytosol. IMP cyclohydrolase (EC 3.5.4.10), encoded by WP_045271979.1.
- 10-Formyltetrahydrofolate + N1-(5-Phospho-D-ribosyl)glycinamide <-> N2-Formyl-N1-(5-phospho-D-ribosyl)glycinamide + H+ + 5,6,7,8-Tetrahydrofolate in the cytosol. Phosphoribosylglycinamide formyltransferase (EC 2.1.2.2), encoded by WP_045271980.1.
- ATP + N2-Formyl-N1-(5-phospho-D-ribosyl)glycinamide + L-Glutamine + H2O -> ADP + 2-(Formamido)-N1-(5-phospho-D-ribosyl)acetamidine + L-Glutamate + H+ + Phosphate in the cytosol. Phosphoribosylformylglycinamidine synthase (EC 6.3.5.3), encoded by WP_045271645.1 and WP_045271779.1.
- ATP + 2-(Formamido)-N1-(5-phospho-D-ribosyl)acetamidine -> ADP + 5-amino-1-(5-phospho-D-ribosyl)imidazole + 2 H+ + Phosphate in the cytosol. Phosphoribosylaminoimidazole synthase (EC 6.3.3.1), encoded by WP_045271798.1.
- L-Aspartate + Carbamoyl phosphate -> N-Carbamoyl-L-aspartate + H+ + Phosphate in the cytosol. Aspartate carbamoyltransferase (EC 2.1.3.2), encoded by WP_045273075.1.
- (S)-Dihydroorotate + H2O <-> N-Carbamoyl-L-aspartate + H+ in the cytosol. Dihydroorotase (EC 3.5.2.3), encoded by WP_045272167.1 or WP_045273076.1.
- ATP + L-Glutamine + H2O + UTP -> ADP + CTP + L-Glutamate + 2 H+ + Phosphate in the cytosol. CTP synthase (glutamine) (EC 6.3.4.2), encoded by WP_045272386.1.
- (S)-Dihydroorotate + Ubiquinone-8 -> Orotate + Ubiquinol-8 in the cytosol. Dihydoorotic acid dehydrogenase (quinone8), encoded by WP_045272490.1.
- Orotidine 5'-phosphate + Diphosphate <-> Orotate + 5-Phospho-alpha-D-ribose 1-diphosphate in the cytosol. Orotate phosphoribosyltransferase (EC 2.4.2.10), encoded by WP_045271209.1.
- L-Glutamine + H2O + 5-Phospho-alpha-D-ribose 1-diphosphate -> L-Glutamate + Diphosphate + 5-Phospho-beta-D-ribosylamine in the cytosol. Glutamine phosphoribosyldiphosphate amidotransferase (EC 2.4.2.14), encoded by WP_045271799.1 or WP_045272302.1.
- ATP + Glycine + 5-Phospho-beta-D-ribosylamine <-> ADP + N1-(5-Phospho-D-ribosyl)glycinamide + H+ + Phosphate in the cytosol. Phosphoribosylglycinamide synthase (EC 6.3.4.13), encoded by WP_045271793.1.
- (S)-Dihydroorotate + Menaquinone 8 -> Menaquinol 8 + Orotate in the cytosol. Dihydroorotic acid (menaquinone-8), encoded by WP_045272490.1.
- H2O + IMP + Nicotinamide adenine dinucleotide -> H+ + Nicotinamide adenine dinucleotide - reduced + Xanthosine 5'-phosphate in the cytosol. IMP dehydrogenase (EC 1.1.1.205), encoded by WP_045273372.1 or (WP_045273368.1 and WP_045273372.1 and WP_045273922.1).
- ATP + L-Glutamine + H2O + Xanthosine 5'-phosphate -> AMP + L-Glutamate + GMP + 2 H+ + Diphosphate in the cytosol. GMP synthase (EC 6.3.5.2), encoded by WP_045273374.1.
- H+ + Orotidine 5'-phosphate -> CO2 + UMP in the cytosol. Orotidine-5'-phosphate decarboxylase (EC 4.1.1.23), encoded by WP_045273298.1.
- 5-amino-1-(5-phospho-D-ribosyl)imidazole-4-carboxylate + L-Aspartate + ATP -> (S)-2-[5-Amino-1-(5-phospho-D-ribosyl)imidazole-4-carboxamido]succinate + ADP + H+ + Phosphate in the cytosol. Phosphoribosylaminoimidazolesuccinocarboxamide synthase (EC 6.3.2.6), encoded by WP_045271788.1.

Genes: WP_045271444.1, WP_045271557.1, WP_045271979.1, WP_045273075.1, WP_045272386.1, WP_045272490.1, WP_045272167.1, WP_045273076.1, WP_045271980.1, WP_045271799.1, WP_045272302.1, WP_045273374.1, WP_045273372.1, WP_045273368.1, WP_045273922.1, WP_045273298.1, WP_045271209.1, WP_045271793.1, WP_045271798.1, WP_045271788.1, WP_045271645.1, WP_045271779.1